Tryptophan metabolism in Proteus vulgaris 08MAS1600
Subsystem of AGORA2 Proteus vulgaris 08MAS1600, a genome-scale metabolic model of Proteus vulgaris 08MAS1600, version 2.01. It holds 10 reactions and 9 genes.
Reactions are grouped by the subsystem they have in other AGORA2 strains.

1. Acetyl Coenzyme A C-Acetyltransferase, EC 2.3.1.9
   2 Acetyl-CoA <=> Acetoacetyl-CoA + CoA  (cytoplasm)
   Genes: Proteus_vulgaris_08MAS1600__.RAST.CDS.422 or Proteus_vulgaris_08MAS1600__.RAST.CDS.2636 or Proteus_vulgaris_08MAS1600__.RAST.CDS.422 or Proteus_vulgaris_08MAS1600__.RAST.CDS.2636

2. anthranilate synthase, EC 4.1.3.27
   chorismate + L-glutamine => anthranilate + L-glutamate + H+ + Pyruvate  (cytoplasm)
   Genes: Proteus_vulgaris_08MAS1600__.RAST.CDS.969 and Proteus_vulgaris_08MAS1600__.RAST.CDS.968

3. anthranilate phosphoribosyltransferase, EC 2.4.2.18
   anthranilate + 5-Phospho-alpha-D-ribose 1-diphosphate => Diphosphate + N-(5-Phospho-D-ribosyl)anthranilate  (cytoplasm)
   Genes: Proteus_vulgaris_08MAS1600__.RAST.CDS.970

4. phosphoribosylanthranilate isomerase, EC 5.3.1.24
   N-(5-Phospho-D-ribosyl)anthranilate <=> 1-(2-Carboxyphenylamino)-1-deoxy-D-ribulose 5-phosphate  (cytoplasm)
   Genes: Proteus_vulgaris_08MAS1600__.RAST.CDS.971

5. indole-3-glycerol-phosphate synthase, EC 4.1.1.48
   1-(2-Carboxyphenylamino)-1-deoxy-D-ribulose 5-phosphate + H+ => C-(3-Indolyl)-glycerol 3-phosphate + CO2 + H2O  (cytoplasm)
   Genes: Proteus_vulgaris_08MAS1600__.RAST.CDS.971

6. tryptophan synthase (indoleglycerol phosphate), EC 4.2.1.20
   C-(3-Indolyl)-glycerol 3-phosphate + L-serine => Glyceraldehyde 3-phosphate + H2O + L-tryptophan  (cytoplasm)
   Genes: Proteus_vulgaris_08MAS1600__.RAST.CDS.972 and Proteus_vulgaris_08MAS1600__.RAST.CDS.973

7. (1S,2R)-1-C-(indol-3-yl)glycerol 3-phosphate, EC 4.2.1.20
   C-(3-Indolyl)-glycerol 3-phosphate <=> Glyceraldehyde 3-phosphate + Indole  (cytoplasm)
   Genes: Proteus_vulgaris_08MAS1600__.RAST.CDS.972 and Proteus_vulgaris_08MAS1600__.RAST.CDS.973

8. tryptophan synthase (indole), EC 4.2.1.122, 4.2.1.20
   Indole + L-serine => H2O + L-tryptophan  (cytoplasm)
   Genes: Proteus_vulgaris_08MAS1600__.RAST.CDS.972 and Proteus_vulgaris_08MAS1600__.RAST.CDS.973

9. Tryptophanase (L-tryptophan) irreversible
   H2O + L-tryptophan => Indole + Ammonium + Pyruvate  (cytoplasm)
   Genes: Proteus_vulgaris_08MAS1600__.RAST.CDS.1877

10. anthranilate synthase 2, EC 4.1.3.27
   chorismate + Ammonium => anthranilate + H2O + H+ + Pyruvate  (cytoplasm)
   Genes: Proteus_vulgaris_08MAS1600__.RAST.CDS.968 and Proteus_vulgaris_08MAS1600__.RAST.CDS.969

Genes: Proteus_vulgaris_08MAS1600__.RAST.CDS.422, Proteus_vulgaris_08MAS1600__.RAST.CDS.2636, Proteus_vulgaris_08MAS1600__.RAST.CDS.970, Proteus_vulgaris_08MAS1600__.RAST.CDS.969, Proteus_vulgaris_08MAS1600__.RAST.CDS.968, Proteus_vulgaris_08MAS1600__.RAST.CDS.971, Proteus_vulgaris_08MAS1600__.RAST.CDS.1877, Proteus_vulgaris_08MAS1600__.RAST.CDS.972, Proteus_vulgaris_08MAS1600__.RAST.CDS.973